Organism: Thiorhodovibrio frisius. Proteins placed by automatic annotation (unreviewed entries).

Member: dTDP-4-dehydrorhamnose reductase (EC 1.1.1.133). Genes: Thi970DRAFT_04730 (H8Z897)
  dTDP-beta-L-rhamnose + NADP(+) = dTDP-4-dehydro-beta-L-rhamnose + NADPH + H(+) [RHEA:21796]

Pathway: LPS O-antigen biosynthesis (bacterial outer membrane biogenesis) in Thiorhodovibrio frisius.
